Pathway: Chloroalkane and chloroalkene degradation - Marinomonas pontica
KEGG pathway mpon00625
Organism: Marinomonas pontica (Prokaryotes > Bacteria > other Gammaproteobacteria > Marinomonas)
Projected from a reference pathway through KEGG orthologs, so not all of it need apply to this organism.
Only part of this genome's gene assignments is listed here.
Class: Metabolism > Xenobiotics biodegradation and metabolism

Reactions:
- Formaldehyde => Formate. Formaldehyde + NAD+ + H2O <=> Formate + NADH + H+ (R00604, EC 1.2.1.46). Catalysed by glutathione-independent formaldehyde dehydrogenase: fdhA (MACH16_21940).
- trans-3-Chloro-2-propene-1-ol => trans-3-Chloroallyl aldehyde. trans-3-Chloro-2-propene-1-ol + NAD+ <=> trans-3-Chloroallyl aldehyde + NADH + H+ (R05233, EC 1.1.1.1). Catalysed by S-(hydroxymethyl)glutathione dehydrogenase / alcohol dehydrogenase: frmA (MACH16_06390); alcohol dehydrogenase, propanol-preferring: MACH16_16280.
- cis-3-Chloro-2-propene-1-ol => cis-3-Chloroallyl aldehyde. cis-3-Chloro-2-propene-1-ol + NAD+ <=> cis-3-Chloroallyl aldehyde + NADH + H+ (R05234, EC 1.1.1.1). Catalysed by S-(hydroxymethyl)glutathione dehydrogenase / alcohol dehydrogenase: frmA; alcohol dehydrogenase, propanol-preferring: MACH16_16280.
